# Cell cycle organisation > cytokinesis > cell-plate formation > phragmoplastin-interacting factor (PHIP1)

Organism: Sequoiadendron giganteum
Source: MapMan bin assignment (PLAZA 5.0)

Genes assigned to this bin (2):
- SEGI_38671
- SEGI_39288

Identifier: 13.4.2.7
Parent bin: Cell cycle organisation > cytokinesis > cell-plate formation
